Organism: Homo sapiens
Evidence: text mining, prediction, high-throughput screens or automatic expansion of pathway diagrams; not curated as such by hand

Text-mined or predicted regulation:
- HIF1A (Hypoxia-inducible factor 1-alpha) regulates transcription of [this gene product] [HTRIdb, PAZAR, DoRothEA confidence D; PMID 19828020]
- Transcription factors without a cited paper, each regulates transcription of [this gene product]: E2F1, FOXA1 [PAZAR, DoRothEA confidence D]; E2F4 [ARACNe-GTEx, PAZAR, DoRothEA confidence D]; EGR1 [HOCOMOCO, PAZAR, DoRothEA confidence C]

Target: TLCD3A
Identifier: Q8TBR7
Protein name: TLC domain-containing protein 3A